Valine, leucine, and isoleucine metabolism in Actinomadura oligospora ATCC 43269
Subsystem of EMBL GEMs Actinomadura oligospora ATCC 43269, a genome-scale metabolic model of Actinomadura oligospora ATCC 43269. It holds 20 reactions and 19 genes.
The model file names no subsystems; reactions are grouped by the subsystem or pathway that their identifiers have in BiGG, VMH, KEGG or MetaCyc, so a group may be only a fragment of its pathway.

reaction | equation | compartment | EC | gene rule | PMID
3-hydroxyisobutyryl-CoA hydrolase | H2O + (S)-3-Hydroxyisobutyryl-CoA => CoA + H+ + 3-Hydroxy-2-methylpropanoate | cytosol | 3.1.2.4 | WP_026412177.1 | -
3-hydroxyisobutyrate dehydrogenase | NAD+ + 3-Hydroxy-2-methylpropanoate => H+ + NADH + (S)-Methylmalonate semialdehyde | cytosol | 1.1.1.35 | - | -
Acetolactate synthase | H+ + 2 Pyruvate => (S)-2-Acetolactate + CO2 | cytosol | 2.2.1.6 | WP_026414723.1 and WP_026414724.1 | -
Ketol-acid reductoisomerase (2,3-dihydroxy-3-methylbutanoate) | (R)-2,3-Dihydroxy-3-methylbutanoate + NADP+ <=> (S)-2-Acetolactate + H+ + NADPH | cytosol | 1.1.1.86 | WP_026414722.1 | -
Acyl CoA dehydrogenase  isobutyryl CoA | O2 + 2 Isobutyryl-CoA => 2 H2O + 2 2-Methylprop-2-enoyl-CoA | cytosol | 1.3.99.2 | WP_026414892.1 | -
Dihydroxy-acid dehydratase (2,3-dihydroxy-3-methylbutanoate) | (R)-2,3-Dihydroxy-3-methylbutanoate => 3-Methyl-2-oxobutanoate + H2O | cytosol | 4.2.1.9 | WP_026411218.1 or WP_026416170.1 | -
2-isopropylmalate synthase | 3-Methyl-2-oxobutanoate + Acetyl-CoA + H2O => 3-Carboxy-3-hydroxy-4-methylpentanoate + CoA + H+ | cytosol | 2.3.3.13 | WP_026411906.1 or WP_026414707.1 | -
2-isopropylmalate hydratase | 2-Isopropylmaleate + H2O <=> 3-Carboxy-3-hydroxy-4-methylpentanoate | cytosol | 4.2.1.33 | WP_026414686.1 and WP_026414687.1 | -
Valine dehydrogenase | H2O + NAD+ + L-Valine <=> 3-Methyl-2-oxobutanoate + H+ + NADH + Ammonium | cytosol | 1.4.1.23, 1.4.1.9 | WP_026412777.1 | -
Valine transaminase | 2-Oxoglutarate + L-Valine <=> 3-Methyl-2-oxobutanoate + L-Glutamate | cytosol | 2.6.1.6 | WP_026413295.1 or WP_026414708.1 | -
Isoleucine transaminase | 2-Oxoglutarate + L-Isoleucine <=> (S)-3-Methyl-2-oxopentanoate + L-Glutamate | cytosol | 2.6.1.42 | WP_026413295.1 or WP_026414708.1 | -
Leucine transaminase | 2-Oxoglutarate + L-Leucine <=> 4-Methyl-2-oxopentanoate + L-Glutamate | cytosol | 2.6.1.67 | WP_026413295.1 or WP_026414708.1 | -
L leucine dehydrogenase | H2O + L-Leucine + NAD+ <=> 4-Methyl-2-oxopentanoate + H+ + NADH + Ammonium | cytosol | 1.4.1.9 | WP_026412777.1 | -
3-isopropylmalate dehydrogenase | 3-Carboxy-2-hydroxy-4-methylpentanoate + NAD+ => 3-Carboxy-4-methyl-2-oxopentanoate + H+ + NADH | cytosol | 1.1.1.85 | WP_026414709.1 | -
2-Oxo-4-methyl-3-carboxypentanoate decarboxylation | 3-Carboxy-4-methyl-2-oxopentanoate + H+ => 4-Methyl-2-oxopentanoate + CO2 | cytosol | 1.1.1.85 | none (spontaneous) | -
3-isopropylmalate dehydratase | 3-Carboxy-2-hydroxy-4-methylpentanoate <=> 2-Isopropylmaleate + H2O | cytosol | 4.2.1.33 | WP_026414686.1 and WP_026414687.1 | -
L-threonine deaminase | L-Threonine => 2-Oxobutanoate + Ammonium | cytosol | 4.3.1.19 | WP_026414220.1 or WP_026414445.1 or WP_026414960.1 or WP_026415248.1 | -
2-aceto-2-hydroxybutanoate synthase | 2-Oxobutanoate + H+ + Pyruvate => (S)-2-Aceto-2-hydroxybutanoate + CO2 | cytosol | 2.2.1.6 | - | -
Ketol-acid reductoisomerase (2-Acetolactate) | (S)-2-Aceto-2-hydroxybutanoate + H+ + NADPH <=> (R)-2,3-Dihydroxy-3-methylpentanoate + NADP+ | cytosol | 1.1.1.86 | WP_026414722.1 | -
Dihydroxy-acid dehydratase (2,3-dihydroxy-3-methylpentanoate) | (R)-2,3-Dihydroxy-3-methylpentanoate => (S)-3-Methyl-2-oxopentanoate + H2O | cytosol | 4.2.1.9 | WP_026411218.1 or WP_026416170.1 | -

Genes: WP_026412177.1, WP_026414723.1, WP_026414724.1, WP_026414892.1, WP_026411218.1, WP_026416170.1, WP_026413295.1, WP_026414708.1, WP_026414709.1, WP_026414686.1, WP_026414687.1, WP_026411906.1, WP_026414707.1, WP_026414722.1, WP_026412777.1, WP_026414220.1, WP_026414445.1, WP_026414960.1, WP_026415248.1